# RNA biosynthesis > transcriptional regulation > Homeobox  transcription factor superfamily > transcription factor (BEL)

Organism: Elaeis guineensis
Source: MapMan bin assignment (PLAZA 5.0)

Genes assigned to this bin (25):
- p5.00_sc00001_p0105
- p5.00_sc00002_p0434
- p5.00_sc00012_p0117
- p5.00_sc00013_p0093
- p5.00_sc00016_p0016
- p5.00_sc00017_p0223
- p5.00_sc00026_p0087
- p5.00_sc00027_p0025
- p5.00_sc00027_p0026
- p5.00_sc00030_p0046
- p5.00_sc00039_p0165
- p5.00_sc00074_p0059
- p5.00_sc00084_p0105
- p5.00_sc00112_p0015
- p5.00_sc00116_p0027
- p5.00_sc00122_p0037
- p5.00_sc00134_p0035
- p5.00_sc00142_p0013
- p5.00_sc00159_p0004
- p5.00_sc00166_p0070
- p5.00_sc00182_p0017
- p5.00_sc00236_p0002
- p5.00_sc00245_p0028
- p5.00_sc00323_p0004
- p5.00_sc00487_p0003

Identifier: 15.5.3.5
Parent bin: RNA biosynthesis > transcriptional regulation > Homeobox  transcription factor superfamily
